Pathway: Folate transport and metabolism - Pseudomonas tremae
KEGG pathway ptre04981
Organism: Pseudomonas tremae (Prokaryotes > Bacteria > other Gammaproteobacteria > Pseudomonas)
Projected from a reference pathway through KEGG orthologs, so not all of it need apply to this organism.
Only part of this genome's gene assignments is listed here.
Class: Organismal Systems > Digestive system

Genes
I9H09_23165: dihydrofolate reductase [K00287; EC 1.5.1.3]
metH (I9H09_13270): 5-methyltetrahydrofolate--homocysteine methyltransferase [K00548; EC 2.1.1.13]
I9H09_20335: serine hydroxymethyltransferase [K00600; EC 2.1.2.1]
I9H09_23065: serine hydroxymethyltransferase [K00600; EC 2.1.2.1]
